Protoporphyrin-IX biosynthesis in Stanieria cyanosphaera PCC 7437

Class: Porphyrin-containing compound metabolism. Proteins placed by automatic annotation (unreviewed entries).

Sub-pathway: 5-aminolevulinate from L-glutamyl-tRNA(Glu)
Step 1 of 2: glutamyl-tRNA reductase (EC 1.2.1.70). Genes: hemA (Sta7437_1825, K9XS73)
  (S)-4-amino-5-oxopentanoate + tRNA(Glu) + NADP(+) = L-glutamyl-tRNA(Glu) + NADPH + H(+) [RHEA:12344]
Step 2 of 2: glutamate-1-semialdehyde 2,1-aminomutase (EC 5.4.3.8). Genes: hemL (Sta7437_3096, K9XVQ5)
  (S)-4-amino-5-oxopentanoate = 5-aminolevulinate [RHEA:14265]

Sub-pathway: coproporphyrinogen-III from 5-aminolevulinate
Step 1 of 4: porphobilinogen synthase (EC 4.2.1.24). Genes: Sta7437_R0045 (K9XXR4)
  2 5-aminolevulinate = porphobilinogen + 2 H2O + H(+) [RHEA:24064]
Step 2 of 4: hydroxymethylbilane synthase (EC 2.5.1.61). Genes: hemC (Sta7437_1328, K9XQK2)
  4 porphobilinogen + H2O = hydroxymethylbilane + 4 NH4(+) [RHEA:13185]
Step 4 of 4: uroporphyrinogen decarboxylase (EC 4.1.1.37). Genes: hemE (Sta7437_1846, K9XUQ9)
  uroporphyrinogen III + 4 H(+) = coproporphyrinogen III + 4 CO2 [RHEA:19865]

Sub-pathway: protoporphyrinogen-IX from coproporphyrinogen-III (O2 route)
Step 1 of 1: coproporphyrinogen oxidase (EC 1.3.3.3). Genes: hemF (Sta7437_3889, K9XXW8)
  coproporphyrinogen III + O2 + 2 H(+) = protoporphyrinogen IX + 2 CO2 + 2 H2O [RHEA:18257]

Sub-pathway: protoporphyrin-IX from protoporphyrinogen-IX
Step 1 of 1. Genes: Sta7437_3301 (K9XW93)
  protoporphyrinogen IX + 3 A = protoporphyrin IX + 3 AH2 [RHEA:62000]
